Glycine, serine and threonine metabolism - Paenalcaligenes hominis
KEGG pathway phn00260
Organism: Paenalcaligenes hominis (Prokaryotes > Bacteria > Betaproteobacteria > Paenalcaligenes)
Derived from the reference map by orthology, which does not show that the pathway is active here.
Class: Metabolism > Amino acid metabolism

Serine is derived from 3-phospho-D-glycerate, an intermediate of glycolysis, and glycine is derived from serine. Threonine is an essential amino acid, which animals cannot synthesize. In bacteria and plants, threonine is derived from aspartate.

[Threonine biosynthesis, aspartate => homoserine => threonine (module M00018, complete in this genome)]
1. L-Aspartate => 4-Phospho-L-aspartate. ATP + L-Aspartate <=> ADP + 4-Phospho-L-aspartate (R00480, EC 2.7.2.4). Catalysed by aspartate kinase: PAEH1_12045.
2. 4-Phospho-L-aspartate => L-Aspartate 4-semialdehyde. L-Aspartate 4-semialdehyde + Orthophosphate + NADP+ <=> 4-Phospho-L-aspartate + NADPH + H+ (R02291, EC 1.2.1.11). Catalysed by aspartate-semialdehyde dehydrogenase: PAEH1_02415.
3. L-Aspartate 4-semialdehyde <=> L-Homoserine. L-Homoserine + NAD+ <=> L-Aspartate 4-semialdehyde + NADH + H+ (R01773, EC 1.1.1.3). Catalysed by homoserine dehydrogenase: PAEH1_12665. Alternatively: L-Homoserine + NADP+ <=> L-Aspartate 4-semialdehyde + NADPH + H+ (R01775, EC 1.1.1.3). Catalysed by homoserine dehydrogenase: PAEH1_12665.
4. L-Homoserine => O-Phospho-L-homoserine. ATP + L-Homoserine <=> ADP + O-Phospho-L-homoserine (R01771, EC 2.7.1.39). Catalysed by homoserine kinase type II: PAEH1_02475.
5. O-Phospho-L-homoserine => L-Threonine. O-Phospho-L-homoserine + H2O <=> L-Threonine + Orthophosphate (R01466, EC 4.2.3.1). Catalysed by threonine synthase: PAEH1_12670.

[Ectoine biosynthesis, aspartate => ectoine (module M00033, complete in this genome)]
1. L-Aspartate => 4-Phospho-L-aspartate. Reaction R00480 (PAEH1_12045), as in step 1 of module M00018.
2. 4-Phospho-L-aspartate => L-Aspartate 4-semialdehyde. Reaction R02291 (PAEH1_02415), as in step 2 of module M00018.
3. L-Aspartate 4-semialdehyde => L-2,4-Diaminobutanoate. L-Glutamate + L-Aspartate 4-semialdehyde <=> 2-Oxoglutarate + L-2,4-Diaminobutanoate (R06977, EC 2.6.1.76). Catalysed by diaminobutyrate-2-oxoglutarate transaminase: PAEH1_04730.
4. L-2,4-Diaminobutanoate => N(gamma)-Acetyldiaminobutyrate. L-2,4-Diaminobutanoate + Acetyl-CoA <=> N(gamma)-Acetyldiaminobutyrate + CoA (R06978, EC 2.3.1.178). Catalysed by L-2,4-diaminobutyric acid acetyltransferase: PAEH1_04735.
5. N(gamma)-Acetyldiaminobutyrate => Ectoine. N(gamma)-Acetyldiaminobutyrate <=> H2O + Ectoine (R06979, EC 4.2.1.108). Catalysed by L-ectoine synthase: ectC (PAEH1_04725).

[Serine biosynthesis, glycerate-3P => serine (module M00020, partly present)]
1. 3-Phospho-D-glycerate <=> 3-Phosphonooxypyruvate. 3-Phospho-D-glycerate + NAD+ <=> 3-Phosphonooxypyruvate + NADH + H+ (R01513, EC 1.1.1.95). Catalysed by D-3-phosphoglycerate dehydrogenase / 2-oxoglutarate reductase: PAEH1_00610.
2. 3-Phosphonooxypyruvate <=> O-Phospho-L-serine. Reaction R04173. No gene is listed for this step.
3. O-Phospho-L-serine => L-Serine. O-Phospho-L-serine + H2O <=> L-Serine + Orthophosphate (R00582, EC 3.1.3.3). Catalysed by phosphoserine phosphatase: PAEH1_05310.

[Further reactions]
* Glycine <=> L-Serine. 5,10-Methylenetetrahydrofolate + Glycine + H2O <=> Tetrahydrofolate + L-Serine (R00945, EC 2.1.2.1). Catalysed by glycine hydroxymethyltransferase: glyA (PAEH1_06505).
* Dihydrolipoylprotein => Lipoylprotein. Dihydrolipoylprotein + NAD+ <=> Lipoylprotein + NADH + H+ (R03815, EC 1.8.1.4). Catalysed by dihydrolipoyl dehydrogenase: PAEH1_02135, PAEH1_02175, PAEH1_12345.
* Aminoacetone => Methylglyoxal. Aminoacetone + H2O + Oxygen <=> Methylglyoxal + Ammonia + Hydrogen peroxide (R02529, EC 1.4.3.4). Catalysed by monoamine oxidase: PAEH1_06905.
* L-Serine => Phosphatidylserine. CDP-diacylglycerol + L-Serine <=> CMP + Phosphatidylserine (R01800, EC 2.7.8.8). Catalysed by CDP-diacylglycerol---serine O-phosphatidyltransferase: PAEH1_05440.
* L-Serine => L-Tryptophan. L-Serine + Indoleglycerol phosphate <=> L-Tryptophan + D-Glyceraldehyde 3-phosphate + H2O (R02722, EC 4.2.1.20). Catalysed by tryptophan synthase alpha chain: PAEH1_05150; tryptophan synthase beta chain: PAEH1_05155.
* D-Glycerate <=> Hydroxypyruvate. D-Glycerate + NAD+ <=> Hydroxypyruvate + NADH + H+ (R01388, EC 1.1.1.81). Catalysed by glyoxylate/hydroxypyruvate/2-ketogluconate reductase: PAEH1_02945.
* D-Glycerate <=> Hydroxypyruvate. D-Glycerate + NADP+ <=> Hydroxypyruvate + NADPH + H+ (R01392, EC 1.1.1.79, 1.1.1.81). Catalysed by glyoxylate/hydroxypyruvate/2-ketogluconate reductase: PAEH1_02945.
* D-Glycerate => 2-Phospho-D-glycerate. D-Glycerate + ATP <=> 2-Phospho-D-glycerate + ADP (R08572, EC 2.7.1.165). Catalysed by glycerate 2-kinase: PAEH1_10825.
* 2-Phospho-D-glycerate <=> 3-Phospho-D-glycerate (R01518, EC 5.4.2.11). Catalysed by 2,3-bisphosphoglycerate-dependent phosphoglycerate mutase: gpmA (PAEH1_07055); 2,3-bisphosphoglycerate-dependent phosphoglycerate mutase: PAEH1_11740.

[Other genes on the map]
* PAEH1_10795: glycine cleavage system protein H [K02437]

[Compounds on the reference map, across all species]
CO2; Ammonia; Pyruvate; Glycine; Glyoxylate; L-Aspartate; L-Serine; L-Tryptophan; L-Cysteine; Tetrahydrofolate; 2-Oxobutanoate; Choline; 5,10-Methylenetetrahydrofolate; Hydroxypyruvate; L-Threonine; 3-Phospho-D-glycerate; Sarcosine; D-Glycerate; L-Homoserine; Creatine; 5-Aminolevulinate; L-Aspartate 4-semialdehyde; Methylglyoxal; Betaine aldehyde; Guanidinoacetate; 2-Phospho-D-glycerate; Betaine; D-Serine; 1,3-Diaminopropane; O-Phospho-L-serine; N,N-Dimethylglycine; O-Phospho-L-homoserine; [Protein]-S8-aminomethyldihydrolipoyllysine; Aminoacetone; Lipoylprotein; L-Cystathionine; Phosphatidylserine; Dihydrolipoylprotein; 4-Phospho-L-aspartate; (R)-1-Aminopropan-2-ol; 3-Phosphonooxypyruvate; L-2,4-Diaminobutanoate; L-2-Amino-3-oxobutanoic acid; L-Allothreonine; Ectoine; N(gamma)-Acetyldiaminobutyrate; 5-Hydroxyectoine; N(alpha)-Acetyl-L-2,4-diaminobutyrate

[Modules complete in this genome]
* Ectoine biosynthesis, aspartate => ectoine (M00033)
* Threonine biosynthesis, aspartate => homoserine => threonine (M00018)

[Related pathways]
* Glycolysis / Gluconeogenesis; Citrate cycle (TCA cycle); Purine metabolism; Alanine, aspartate and glutamate metabolism; Cysteine and methionine metabolism; Valine, leucine and isoleucine biosynthesis; Lysine biosynthesis; Arginine and proline metabolism; Cyanoamino acid metabolism; D-Amino acid metabolism; Glycerophospholipid metabolism; Pyruvate metabolism; Glyoxylate and dicarboxylate metabolism; Propanoate metabolism; Methane metabolism; Porphyrin metabolism; Sulfur metabolism
